Alpha-ribazole biosynthesis in Streptomyces lunaelactis

Class: Nucleoside biosynthesis. Proteins placed by automatic annotation (unreviewed entries).

Sub-pathway: alpha-ribazole from 5,6-dimethylbenzimidazole
Step 1 of 2: nicotinate-nucleotide--dimethylbenzimidazole phosphoribosyltransferase (EC 2.4.2.21). Genes: cobT (SLUN_07080, A0A2R4SYM7), cobT (SLUN_10645, A0A2R4T0G4)
  5,6-dimethylbenzimidazole + nicotinate beta-D-ribonucleotide = alpha-ribazole 5'-phosphate + nicotinate + H(+) [RHEA:11196]
